Organism: Pseudomonas brassicacearum. Proteins placed by automatic annotation (unreviewed entries).

Sub-pathway: CoA from (R)-pantothenate
Step 1 of 5: pantothenate kinase (EC 2.7.1.33). Genes: coaX (BK659_01440, A0A423HCJ7), coaX (BK660_10565, A0A423I6X3)
  (R)-pantothenate + ATP = (R)-4'-phosphopantothenate + ADP + H(+) [RHEA:16373]
Step 3 of 5: phosphopantothenoylcysteine decarboxylase (EC 4.1.1.36); phosphopantothenate--cysteine ligase (CTP) (EC 6.3.2.5). Genes: coaBC (BK659_16445, A0A423H519), coaBC (BK660_28455, A0A423HPA2)
  N-[(R)-4-phosphopantothenoyl]-L-cysteine + H(+) = (R)-4'-phosphopantetheine + CO2 [RHEA:16793]
  (R)-4'-phosphopantothenate + L-cysteine + CTP = N-[(R)-4-phosphopantothenoyl]-L-cysteine + CMP + diphosphate + H(+) [RHEA:19397]
Step 4 of 5: pantetheine-phosphate adenylyltransferase (EC 2.7.7.3). Genes: coaD (BK659_17735, A0A423H3Q6), coaD (BK660_19125, A0A423I0M5)
  (R)-4'-phosphopantetheine + ATP + H(+) = 3'-dephospho-CoA + diphosphate [RHEA:19801]
Step 5 of 5: dephospho-CoA kinase (EC 2.7.1.24). Genes: coaE (BK659_02750, A0A423HD84), coaE (BK660_11950, A0A423I7N5)
  3'-dephospho-CoA + ATP = ADP + CoA + H(+) [RHEA:18245]

Pathway: coenzyme A biosynthesis (cofactor biosynthesis) in Pseudomonas brassicacearum.
